EMBL GEMs Mucilaginibacter mallensis MP1X4: Arginine and proline metabolism
Organism: Mucilaginibacter mallensis MP1X4
24 reactions and 24 genes.
The model file names no subsystems; reactions are grouped by the subsystem or pathway that their identifiers have in BiGG, VMH, KEGG or MetaCyc, so a group may be only a fragment of its pathway.

1. Acetylornithine deacetylase, EC 3.5.1.16
   N2-Acetyl-L-ornithine + H2O -> Acetate + Ornithine  (cytosol)
   Genes: WP_091369856.1 or WP_091380156.1

2. Ornithine carbamoyltransferase, EC 2.1.3.3
   Carbamoyl phosphate + Ornithine <-> L-Citrulline + H+ + Phosphate  (cytosol)
   Genes: WP_091374118.1

3. Argininosuccinate synthase, EC 6.3.4.5
   L-Aspartate + ATP + L-Citrulline -> AMP + N(omega)-(L-Arginino)succinate + H+ + Diphosphate  (cytosol)
   Genes: WP_091374106.1

4. Argininosuccinate lyase, EC 4.3.2.1
   N(omega)-(L-Arginino)succinate <-> L-Arginine + Fumarate  (cytosol)
   Genes: WP_091369861.1

5. Arginine decarboxylase, EC 4.1.1.19
   L-Arginine + H+ -> Agmatine + CO2  (cytosol)
   Genes: WP_091372620.1

6. Ornithine transaminase, EC 2.6.1.13
   2-Oxoglutarate + Ornithine -> L-Glutamate + L-Glutamate 5-semialdehyde  (cytosol)
   Genes: WP_091370146.1

7. L-glutamate 5-semialdehyde dehydratase (spontaneous)
   L-Glutamate 5-semialdehyde -> 1-Pyrroline-5-carboxylate + H+ + H2O  (cytosol)
   Genes: none (spontaneous)

8. 1-pyrroline-5-carboxylate dehydrogenase, EC 1.5.1.12
   1-Pyrroline-5-carboxylate + 2 H2O + NAD+ -> L-Glutamate + H+ + NADH  (cytosol)
   Genes: WP_091368988.1 or WP_091370471.1 or WP_091375493.1

9. N-acetylglutamate synthase, EC 2.3.1.1
   Acetyl-CoA + L-Glutamate -> N-Acetyl-L-glutamate + CoA + H+  (cytosol)

10. Acetylglutamate kinase, EC 2.7.2.8
   N-Acetyl-L-glutamate + ATP -> N-Acetyl-L-glutamyl 5-phosphate + ADP  (cytosol)
   Genes: WP_091374136.1

11. N-acetyl-g-glutamyl-phosphate reductase, EC 1.2.1.38
   N-Acetyl-L-glutamate 5-semialdehyde + NADP+ + Phosphate <-> N-Acetyl-L-glutamyl 5-phosphate + H+ + NADPH  (cytosol)
   Genes: WP_091374112.1

12. Acetylornithine transaminase, EC 2.6.1.11
   N2-Acetyl-L-ornithine + 2-Oxoglutarate <-> N-Acetyl-L-glutamate 5-semialdehyde + L-Glutamate  (cytosol)
   Genes: WP_091370146.1

13. N-acetylornithine deacetylase
   N-Acetyl-L-glutamate 5-semialdehyde + H2O -> Acetate + L-Glutamate 5-semialdehyde  (cytosol)
   Genes: WP_091369856.1 or WP_091380156.1

14. Glutamate 5-kinase, EC 2.7.2.11
   ATP + L-Glutamate -> ADP + L-Glutamate 5-phosphate  (cytosol)
   Genes: WP_091371684.1

15. Glutamate-5-semialdehyde dehydrogenase, EC 1.2.1.41
   L-Glutamate 5-phosphate + H+ + NADPH -> L-Glutamate 5-semialdehyde + NADP+ + Phosphate  (cytosol)
   Genes: WP_091371682.1

16. Pyrroline-5-carboxylate reductase, EC 1.5.1.2
   1-Pyrroline-5-carboxylate + 2 H+ + NADPH -> NADP+ + L-Proline  (cytosol)
   Genes: WP_091374140.1

17. Proline dehydrogenase, EC 1.5.99.8
   FAD + L-Proline -> 1-Pyrroline-5-carboxylate + FADH2 + H+  (cytosol)
   Genes: WP_091368988.1 or WP_091370471.1

18. Pyrroline-5-carboxylate reductase(nadh), EC 1.5.99.8
   1-Pyrroline-5-carboxylate + 2 H+ + NADH -> NAD+ + L-Proline  (cytosol)
   Genes: WP_091374140.1

19. Carbamoyl-phosphate synthase (glutamine-hydrolysing), EC 6.3.5.5
   2 ATP + L-Glutamine + H2O + Bicarbonate -> 2 ADP + Carbamoyl phosphate + L-Glutamate + 2 H+ + Phosphate  (cytosol)
   Genes: WP_091367904.1 or WP_091369603.1 or (WP_091367904.1 and WP_091369603.1)

20. Putrescine Transaminase, EC 2.6.1.82
   2-Oxoglutarate + Putrescine -> 4-Aminobutanal + L-Glutamate  (cytosol)
   Genes: WP_091370146.1 or WP_091373970.1

21. Aminobutyraldehyde dehydrogenase, EC 1.2.1.3
   4-Aminobutanal + H2O + NAD+ -> 4-Aminobutanoate + 2 H+ + NADH  (cytosol)
   Genes: WP_091368988.1 or WP_091372057.1

22. 4-aminobutyrate transaminase, EC 2.6.1.19
   4-Aminobutanoate + 2-Oxoglutarate -> L-Glutamate + Succinic semialdehyde  (cytosol)
   Genes: WP_091370822.1 or WP_091373875.1 or WP_091373970.1 or WP_091373981.1

23. Succinate-semialdehyde dehydrogenase (NAD), EC 1.2.1.24
   H2O + NAD+ + Succinic semialdehyde -> 2 H+ + NADH + Succinate  (cytosol)
   Genes: WP_091373978.1 or WP_091373984.1

24. Succinate-semialdehyde dehydrogenase (NADP), EC 1.2.1.79
   H2O + NADP+ + Succinic semialdehyde -> 2 H+ + NADPH + Succinate  (cytosol)
   Genes: WP_091368988.1 or WP_091373978.1 or WP_091373984.1

Genes: WP_091370822.1, WP_091373875.1, WP_091373970.1, WP_091373981.1, WP_091368988.1, WP_091372057.1, WP_091374136.1, WP_091369856.1, WP_091380156.1, WP_091370146.1, WP_091374112.1, WP_091372620.1, WP_091369861.1, WP_091374106.1, WP_091367904.1, WP_091369603.1, WP_091371682.1, WP_091371684.1, WP_091374118.1, WP_091370471.1, WP_091375493.1, WP_091374140.1, WP_091373978.1, WP_091373984.1